Isolated in Cynoglossus semilaevis
Subsystem of 244447 (GEMsforTrophicLevels), a genome-scale metabolic model of Cynoglossus semilaevis. It holds 142 reactions and 1009 genes.

1. HMR_0024
   fatty acid-ligands + PPARA -> activation-ppara  (nucleus)
   Genes: (tbl1x and ncor1 and hdac3) or ((crebbpa or crebbpb) and (LOC103386331 or ncoa3) and ncoa2) or ((sin3aa or LOC103398642) and ncor1) or ((sin3aa or LOC103398642) and ncor1 and hdac3) or grhl1 or LOC103381159 or sin3aa or roraa or ankrd1a or fhl2a or rxraa or LOC103389611 or med1 or pparab or chd9 or pparaa or LOC103398642 or carm1 or sin3b or LOC103397661 or smarcd3b or ENSCSEG00000021017 or tgs1

2. Carboxylesterase (HMR_8643), EC 3.1.1.1, 3.1.1.84, 3.1.1.56
   cocaine + H2O -> benzoate + ecgonine-methyl ester + H+  (cytosol)
   Genes: ENSCSEG00000001250 or ENSCSEG00000006796 or LOC103379249 or LOC103394749 or LOC103380524 or ENSCSEG00000016868 or nlgn3b

3. HMR_8645, EC 3.1.1.84
   cocaine + H2O -> benzoate + ecgonine-methyl ester + H+  (endoplasmic reticulum)
   Genes: ENSCSEG00000001250 or ENSCSEG00000006796 or LOC103379249 or LOC103394749 or ENSCSEG00000016868 or nlgn3b

4. HMR_8648, EC 3.1.1.3
   ecgonine-methyl ester + H2O -> ecgonine + H+ + methanol  (endoplasmic reticulum)
   Genes: aadac

5. HMR_1404
   8-peroxy-docosahexaenoate + H+ <-> DHA + O2-  (cytosol)
   Evidence: PMID 10694406

6. HMR_1403
   7-peroxy-docosahexaenoate + H+ <-> DHA + O2-  (cytosol)
   Evidence: PMID 10694406

7. HMR_1405
   DHA + O2- -> 10-peroxy-docosahexaenoate + H+  (cytosol)
   Evidence: PMID 10694406

8. HMR_1415
   10-peroxy-docosahexaenoate + ascorbate + O2 -> 14-hydroperoxy-H4-neuroprostane + monodehydroascorbate  (cytosol)
   Evidence: PMID 12088281, 10694406

9. HMR_1428
   14-hydroperoxy-H4-neuroprostane + ascorbate <-> 14-hydroxy-E4-neuroprostane + dehydroascorbic acid + H2O  (cytosol)
   Evidence: PMID 12088281, 10694406

10. HMR_1420
   7-hydroperoxy-H4-neuroprostane + ascorbate <-> 7-hydroxy-E4-neuroprostane + dehydroascorbic acid + H2O  (cytosol)
   Evidence: PMID 10694406, 12088281

11. HMR_1421
   7-hydroperoxy-H4-neuroprostane + ascorbate <-> 7-hydroxy-D4-neuroprostane + dehydroascorbic acid + H2O  (cytosol)
   Evidence: PMID 12088281, 10694406

12. HMR_1422
   10-hydroperoxy-H4-neuroprostane + ascorbate <-> 10-hydroxy-E4-neuroprostane + dehydroascorbic acid + H2O  (cytosol)
   Evidence: PMID 12088281, 10694406

13. HMR_1423
   10-hydroperoxy-H4-neuroprostane + ascorbate <-> 10-hydroxy-D4-neuroprostane + dehydroascorbic acid + H2O  (cytosol)
   Evidence: PMID 12088281, 10694406

14. HMR_1424
   11-hydroperoxy-H4-neuroprostane + ascorbate <-> 11-hydroxy-E4-neuroprostane + dehydroascorbic acid + H2O  (cytosol)
   Evidence: PMID 10694406, 12088281

15. HMR_1425
   11-hydroperoxy-H4-neuroprostane + ascorbate <-> 11-hydroxy-D4-neuroprostane + dehydroascorbic acid + H2O  (cytosol)
   Evidence: PMID 12088281, 10694406

16. HMR_1426
   13-hydroperoxy-H4-neuroprostane + ascorbate <-> 13-hydroxy-E4-neuroprostane + dehydroascorbic acid + H2O  (cytosol)
   Evidence: PMID 12088281, 10694406

17. HMR_1429
   14-hydroperoxy-H4-neuroprostane + ascorbate <-> 14-hydroxy-D4-neuroprostane + dehydroascorbic acid + H2O  (cytosol)
   Evidence: PMID 12088281, 10694406

18. HMR_1432
   20-hydroperoxy-H4-neuroprostane + ascorbate <-> 20-hydroxy-D4-neuroprostane + dehydroascorbic acid + H2O  (cytosol)
   Evidence: PMID 12088281, 10694406

19. HMR_1433
   20-hydroperoxy-H4-neuroprostane + ascorbate <-> 20-hydroxy-E4-neuroprostane + dehydroascorbic acid + H2O  (cytosol)
   Evidence: PMID 12088281, 10694406

20. HMR_9542, EC 1.14.17.3
   dehydroascorbic acid + H2O + peptidylamidoglycolate <-> ascorbate + O2 + peptidylglycine  (cytosol)
   Genes: pam

21. HMR_1406
   11-peroxy-docosahexaenoate + H+ <-> DHA + O2-  (cytosol)
   Evidence: PMID 10694406

22. HMR_1407
   14-peroxy-docosahexaenoate + H+ <-> DHA + O2-  (cytosol)
   Evidence: PMID 10694406

23. HMR_1408
   16-peroxy-docosahexaenoate + H+ <-> DHA + O2-  (cytosol)
   Evidence: PMID 10694406

24. HMR_1409
   17-peroxy-docosahexaenoate + H+ <-> DHA + O2-  (cytosol)
   Evidence: PMID 10694406

25. HMR_1410
   2 DHA + 3 O2 -> 11-peroxy-docosahexaenoate + 4-hydroperoxy-H4-neuroprostane + H+  (cytosol)
   Evidence: PMID 12088281, 10694406

26. HMR_1418
   4-hydroperoxy-H4-neuroprostane + 2 H+ <-> 4-hydroxy-D4-neuroprostane + H2O  (cytosol)
   Evidence: PMID 12088281, 10694406

27. HMR_1419
   4-hydroperoxy-H4-neuroprostane + 2 H+ <-> 4-hydroxy-E4-neuroprostane + H2O  (cytosol)
   Evidence: PMID 12088281, 10694406

28. HMR_1411
   2 DHA + 3 O2 -> 11-peroxy-docosahexaenoate + 7-hydroperoxy-H4-neuroprostane + H+  (cytosol)
   Evidence: PMID 12088281, 10694406

29. HMR_1412
   2 DHA + 3 O2 -> 10-hydroperoxy-H4-neuroprostane + 14-peroxy-docosahexaenoate + H+  (cytosol)
   Evidence: PMID 12088281, 10694406

30. HMR_1413
   2 DHA + 3 O2 -> 11-hydroperoxy-H4-neuroprostane + 7-peroxy-docosahexaenoate + H+  (cytosol)
   Evidence: PMID 12088281, 10694406

31. HMR_1414
   2 DHA + 3 O2 -> 13-hydroperoxy-H4-neuroprostane + 17-peroxy-docosahexaenoate + H+  (cytosol)
   Evidence: PMID 12088281, 10694406

32. HMR_1427
   13-hydroperoxy-H4-neuroprostane + 2 H+ <-> 13-hydroxy-D4-neuroprostane + H2O  (cytosol)
   Evidence: PMID 12088281, 10694406

33. HMR_1416
   2 DHA + 3 O2 -> 14-peroxy-docosahexaenoate + 17-hydroperoxy-H4-neuroprostane + H+  (cytosol)
   Evidence: PMID 12088281, 10694406

34. HMR_1430
   17-hydroperoxy-H4-neuroprostane + 2 H+ <-> 17-hydroxy-E4-neuroprostane + H2O  (cytosol)
   Evidence: PMID 12088281, 10694406

35. HMR_1431
   17-hydroperoxy-H4-neuroprostane + 2 H+ <-> 17-hydroxy-D4-neuroprostane + H2O  (cytosol)
   Evidence: PMID 12088281, 10694406

36. HMR_1417
   2 DHA + 3 O2 -> 16-peroxy-docosahexaenoate + 20-hydroperoxy-H4-neuroprostane + H+  (cytosol)
   Evidence: PMID 12088281, 10694406

37. HMR_9464, EC 3.2.1.3, 3.2.1.10
   dextrin + H2O -> dextrin(n-1) + glucose  (cytosol)
   Genes: si or sap130a or LOC103380370 or ENSCSEG00000010716 or kansl3 or setd5 or prrt2 or eif4ebp3l

38. HMR_9465, EC 3.2.1.10
   H2O + isomaltose -> 2 glucose  (extracellular)
   Genes: LOC103380370
   Evidence: PMID 17194452

39. HMR_9466, EC 2.7.1.-
   1-deoxy-1-(N6-lysino)-D-fructose + ATP <-> ADP + fructoselysine-3-phosphate + H+  (cytosol)
   Genes: fam20b or fn3krp or ENSCSEG00000016550 or nol9 or ENSCSEG00000018217
   Evidence: PMID 11016445

40. HMR_9467, EC 2.7.1.-
   ADP + fructoseglycine-ketone-3-phosphate + H+ <-> ATP + fructoseglycine  (cytosol)
   Genes: fam20b or fn3krp or ENSCSEG00000016550 or nol9 or ENSCSEG00000018217
   Evidence: PMID 11016445

41. HMR_9468, EC 3.4.24.16
   H2O + neurotensin -> neurotensin 1-10 + neurotensin 11-13  (cytosol)
   Genes: nln
   Evidence: PMID 11284698, 9257187, 8869556

42. HMR_9469, EC 3.4.24.15
   dynorphin A-(1-8) + H2O -> dynorphin A-(1-5) + dynorphin A-(6-8)  (cytosol)
   Genes: LOC103396631
   Evidence: PMID 11284698, 8373360

43. HMR_9470, EC 1.1.1.14
   H+ + L-sorbose + NADH <-> L-iditol + NAD+  (cytosol)
   Genes: sord
   Evidence: PMID 6870831

44. HMR_9471, EC 3.1.4.37
   2,3-cyclic-UMP + H2O -> 3-UMP + H+  (cytosol)
   Genes: ENSCSEG00000016323
   Evidence: PMID 12225906

45. HMR_9472, EC 3.4.14.9
   H2O + neuromedin B -> neuromedin B(1-3) + neuromedin B(4-10)  (cytosol)
   Genes: tpp1
   Evidence: PMID 12038963

46. HMR_9473, EC 3.4.17.1, 3.4.17.5
   H2O + neuromedin N -> leucine + neuromedin N(1-4)  (cytosol)
   Genes: cpa6 or cpa5
   Evidence: PMID 1309362

47. HMR_9474, EC 2.1.1.6
   hippurate + SAM -> H+ + O-methylhippurate + SAH  (cytosol)
   Genes: LOC103390712 or lrrc51 or tomt
   Evidence: PMID 4436409

48. HMR_9476, EC 3.4.19.6
   H2O + TRH -> 5-oxoproline + histidyl-prolinamide  (cytosol)
   Genes: LOC103382523
   Evidence: PMID 10491199

49. HMR_9478, EC 3.4.15.-
   beta-casomorphin + H2O -> beta-casomorphin (1-6) + isoleucine  (cytosol)
   Genes: ace2
   Evidence: PMID 10969042, 11815627

50. HMR_9479, EC 3.4.15.-
   H2O + neocasomorphin -> isoleucine + neocasomorphin (1-5)  (cytosol)
   Genes: ace2
   Evidence: PMID 10969042, 11815627

51. HMR_9480, EC 3.4.15.-
   apelin-13 + H2O -> apelin-(1-12) + phenylalanine  (cytosol)
   Genes: ace2
   Evidence: PMID 11815627, 10969042, 11384769

52. HMR_9481, EC 3.4.21.39
   2 H2O + kinetensin -> kinetensin 1-7 + leucine + phenylalanine  (cytosol)
   Genes: LOC103399906
   Evidence: PMID 1800960

53. HMR_9482, EC 3.4.17.1, 3.4.17.5
   H2O + kinetensin -> kinetensin 1-8 + leucine  (cytosol)
   Genes: cpa6 or cpa5
   Evidence: PMID 1800960

54. HMR_9483, EC 3.4.21.59
   2 H2O + kinetensin -> kinetensin 1-3 + kinetensin 4-8 + leucine  (extracellular)
   Genes: LOC103386387 or LOC112486837 or ENSCSEG00000009916 or ENSCSEG00000018654 or ENSCSEG00000018796 or LOC103382036
   Evidence: PMID 1800960

55. HMR_9484, EC 3.6.1.17
   H2O + P1,P4-bis(5-guanosyl)-tetraphosphate -> GMP + GTP + 2 H+  (cytosol)
   Genes: nudt2

56. HMR_9485, EC 3.2.1.14
   chitin + H2O -> chitin(n-1) + N-acetylglucosamine  (cytosol)
   Genes: LOC103386513

57. HMR_9548, EC 3.1.4.45
   glycoprotein-N-acetyl-D-glucosaminyl-phospho-D-mannose + H2O <-> glycoprotein-phospho-D-mannose + N-acetylglucosamine  (cytosol)
   Genes: nagpa

58. HMR_9487, EC 2.4.2.30
   (ADP-D-ribosyl)n+1-acceptor + NAD+ <-> (ADP-D-ribosyl)n-acceptor + H+ + nicotinamide  (cytosol)
   Genes: tiparp or parp3 or parp4 or LOC103378991 or parp11 or parp12a or ENSCSEG00000009823 or ENSCSEG00000009834 or ENSCSEG00000011245 or parp16 or parp10 or ENSCSEG00000013448 or LOC103392437 or parp9 or parp1 or parp2

59. HMR_9490, EC 3.1.2.15
   H2O + ubiquitin C terminal thiolester -> H+ + thiol + ubiquitin  (cytosol)
   Genes: usp12b or usp42 or usp10 or stambpl1 or usp49 or usp3 or usp19 or usp40 or usp43a or usp32 or usp44 or LOC103377788 or usp9 or LOC103396886 or usp30 or usp45 or usp16 or usp31 or usp36 or cyld or usp15 or usp25 or usp8 or usp14 or usp13 or usp20 or LOC103393004 or ENSCSEG00000015705 or usp37 or usp28 or usp48 or usp7 or usp1 or usp11 or LOC103381995 or usp47 or usp5 or LOC103397725 or usp46 or usp22 or usp34 or usp38 or usp33 or pan2

60. HMR_9491, EC 6.3.2.19
   [protein]-L-lysine + ATP + ubiquitin -> [protein]-N-ubiquityllysine + AMP + PPi  (cytosol)
   Genes: (rnf20 and rnf40) or (sae1 and uba2) or (LOC103393810 and rnf2) or znrf1 or ENSCSEG00000000568 or ube2g2 or marchf7 or sh3rf1 or ube3c or ubr1 or LOC103377205 or rnf152 or huwe1 or rfwd3 or fancl or LOC103390565 or LOC103377936 or rnf115a or rad18 or LOC103399912 or toporsa or mdm2 or itchb or hltf or prkn or ubr2 or hecw2b or ENSCSEG00000004085 or marchf1 or hectd2 or LOC103386050 or LOC103388369 or ccnb1ip1 or ube2kb or mib2 or trim33 or LOC103387254 or uba6 or ube2j2 or ENSCSEG00000005302 or rnf130 or shprh or LOC103378832 or ube2na or LOC103380165 or ube3a or smurf1 or mycbp2 or LOC103381373 or ENSCSEG00000006305 or ENSCSEG00000006312 or marchf2 or marchf11 or hecw1a or ENSCSEG00000007307 or ENSCSEG00000007329 or ENSCSEG00000007344 or ENSCSEG00000007495 or ENSCSEG00000007508 or rnf19b or rnf115b or ube2m or ube2d4 or ube2o or marchf5 or ubr5 or LOC103397377 or ENSCSEG00000009114 or ube2h or nrf1 or marchf9 or ube4a or lrsam1 or mid1 or LOC103390963 or rchy1 or rnf25 or ube2nb or ube2wb or LOC103381461 or LOC103381447 or rnf144b or LOC103392781 or marchf4b or ENSCSEG00000011105 or neurl1aa or ube2g1a or rnf5 or LOC103389926 or hectd1 or stub1 or ubr3 or ube2ql1 or ube2l3a or LOC103379358 or bard1 or rnf14 or LOC103395889 or ube2ib or brap or LOC103379400 or wwp1 or ube2z or mib1 or LOC103392269 or hace1 or LOC103380457 or neurl1b or LOC103397165 or rnf19a or ENSCSEG00000013672 or znrf2b or rag1 or traf7 or ENSCSEG00000014318 or LOC103395956 or hecw2a or cnot4a or ube2b or LOC103377157 or LOC103381844 or rnf13 or rnf185 or mkrn1 or ttc3 or cbl or LOC103397267 or LOC103395395 or ENSCSEG00000016553 or ENSCSEG00000016564 or LOC103382988 or trim32 or mul1 or ENSCSEG00000017346 or herc4 or mylipa or ube3b or rnf139 or ube2j1 or uba1 or uba3 or uhrf1 or ube2s or nedd4a or itcha or cblb or ube2f or rnf216 or ENSCSEG00000019309 or ENSCSEG00000019324 or ENSCSEG00000019393 or trip12 or rnf217 or LOC103396542 or nedd4l or LOC103386824 or mkrn2 or rnf123 or rnf103 or siah2l or rnf8 or herc3 or ENSCSEG00000021164 or ENSCSEG00000021165 or cop1 or LOC103396665 or hectd3 or rnf182 or rnf41 or siah1

61. HMR_9492, EC 5.2.1.8
   peptidylproline-(omega=0) <-> peptidylproline-(omega=180)  (cytosol)
   Genes: (ppie and ppil1 and ppwd1) or fkbp5 or ppifa or fkbp3 or ppib or pin1 or fkbp1b or fkbp1ab or fkbp11 or ppid or fkbp4 or fkbp14 or fkbp8 or fkbp10b or LOC103376792 or ppiaa or ppic or cwc27 or ppig or LOC103394240 or ppil4 or LOC103393111 or ppifb or fkbp7 or fkbp9 or ppil6 or nktr or fkbp6 or ppih or fkbp2 or ppil2

62. HMR_9495, EC 2.3.1.48
   CoA + H+ + histone-N6-acetyl-L-lysine <-> acetyl-CoA + histone-L-lysine  (cytosol)
   Genes: ((crebbpa or crebbpb) and (LOC103386331 or ncoa3)) or kat7b or gtf3c4 or LOC103381159 or ep300b or clockb or ENSCSEG00000007544 or oga or hat1 or kat6b or kat8 or elp3 or cdyl or LOC103393641 or kat2b or kat2a or ep300a

63. HMR_9496, EC 2.3.2.13
   [protein]-L-glutamine + alkylamine -> [protein]-N5-alkylglutamine + NH4+  (cytosol)
   Genes: LOC103384741 or LOC103376684 or f13a1b or tgm2b or ENSCSEG00000006798 or LOC103395791 or tgm1l1 or tgm5l or LOC103384490 or LOC103384491 or tgm8

64. HMR_9497, EC 3.6.1.29
   apppA + H2O -> ADP + AMP + 2 H+  (cytosol)
   Genes: LOC103381161 or LOC103399513

65. HMR_9499, EC 3.1.2.22
   H2O + S-palmitoylprotein -> [protein]-L-cysteine + H+ + palmitate  (cytosol)
   Genes: ppt1 or ppt2b

66. HMR_9498, EC 2.1.1.63
   [protein]-L-cysteine + DNA containing 6-O-methylguanine <-> [protein]-S-methyl-L-cysteine + DNA containing guanine  (cytosol)
   Genes: LOC103387650

67. HMR_9500, EC 2.1.1.77
   [protein]-L-isoaspartate-methyl ester + H+ + SAH <-> [protein]-L-isoaspartate + SAM  (cytosol)
   Genes: pcmt1

68. HMR_9501, EC 1.6.2.4
   2 ferrocytochrome C + H+ + NADP+ <-> 2 ferricytochrome C + NADPH  (cytosol)
   Genes: porb

69. HMR_9502, EC 3.4.21.26
   H2O + oxytocin -> glycinamide + H+ + oxytocin 1-8  (cytosol)
   Genes: prep

70. HMR_9503, EC 2.7.11.14
   ATP + rhodopsin -> ADP + phosphorhodopsin  (cytosol)
   Genes: grk1a or grk7a or LOC103378577

71. HMR_9504, EC 2.1.1.67
   6-methylmercaptopurine + H+ + SAH <-> SAM + thiopurine  (cytosol)
   Genes: LOC103393993

72. HMR_9505, EC 6.3.2.25
   ADP + alpha tubulin + H+ + Pi <-> ATP + detyrosinated alpha-tubulin + tyrosine  (cytosol)
   Genes: ttll10 or ttl or brpf1

73. HMR_9506, EC 3.1.3.32
   3-phosphopolynucleotide + H2O -> Pi + polynucleotide  (cytosol)
   Genes: pnkp

74. HMR_9507, EC 3.1.3.33
   5-phosphopolynucleotide + H2O -> Pi + polynucleotide  (cytosol)
   Genes: rngtt

75. HMR_9508, EC 2.7.7.50
   (5)ppPur-mRNA + GTP <-> G(5)pppR-RNA + PPi  (cytosol)
   Genes: rngtt

76. HMR_9509, EC 2.1.1.56
   G(5)pppR-RNA + SAM <-> m7G(5')pppR-RNA + SAH  (cytosol)
   Genes: rnmt

77. HMR_9510, EC 2.1.1.57
   H+ + m7G(5')pppRm-RNA (mRNA containing a 2'-O-methylpurine cap) + SAH <-> m7G(5')pppR-RNA + SAM  (cytosol)
   Genes: cmtr1

78. HMR_9511, EC 2.1.1.62
   H+ + m7G(5')pppm6Am (mRNA containing an N6,2'-O-dimethyladenosine cap) + SAH <-> m7G(5')pppAm + SAM  (cytosol)
   Genes: mettl3

79. HMR_9512, EC 2.3.1.97
   CoA + N-tetradecanoylglycylpeptide <-> glycylpeptide + myristoyl-CoA  (cytosol)
   Genes: nmt2 or ENSCSEG00000006459 or nmt1a

80. HMR_9513, EC 3.5.3.18
   H2O + NG,NG-dimethyl-L-arginine -> citrulline + dimethylamine  (cytosol)
   Genes: ddah2 or ddah1

81. HMR_9518, EC 2.4.2.29
   guanine + tRNA-queuine <-> queuine + tRNA-guanine  (cytosol)
   Genes: qtrt1 or qtrt2

82. HMR_9519, EC 2.1.1.214, 2.1.1.215, 2.1.1.216
   H+ + SAH + tRNA containing N2-methylguanine <-> SAM + tRNA-guanine  (cytosol)
   Genes: trmt1l or trmt1 or trmt11

83. HMR_9520, EC 2.1.1.33
   SAH + tRNA containing N7-methylguanine <-> SAM + tRNA-guanine  (cytosol)
   Genes: mettl1

84. HMR_9521, EC 2.8.1.-
   H+ + SAH + tRNA containing 5-methylaminomethyl-2-thiouridylate <-> SAM + tRNA containing 5-aminomethyl-2-thiouridine  (cytosol)
   Genes: trmu

85. HMR_9522, EC 3.1.1.29
   H2O + N-substituted aminoacyl tRNA -> N-substituted amino acid + tRNA  (cytosol)
   Genes: ptrh1 or ptrh2 or mrpl58

86. HMR_9523, EC 2.5.1.75
   PPi + tRNA containing 6-isopentenyladenosine <-> dimethylallyl-PP + tRNA  (cytosol)
   Genes: trit1

87. HMR_9524, EC 5.4.99.12
   tRNA-pseudouridine <-> tRNA-uridine  (cytosol)
   Genes: pus1

88. HMR_9525, EC 2.1.1.137
   arsenite + SAM <-> H+ + methylarsonate + SAH  (cytosol)
   Genes: as3mt

89. HMR_9528, EC 2.7.11.15
   [beta-adrenergic-receptor] + ATP + H+ -> ADP + phospho-[beta adrenergic receptor]  (cytosol)
   Genes: grk3

90. HMR_9529, EC 3.5.1.28
   H2O + N-acetylmuramoyl-ala -> alanine + N-acetylmuramate  (cytosol)
   Genes: pglyrp5 or pglyrp2 or pglyrp6

91. Hydrolysis of Alanylalanine (ALAALACNc)
   H2O + D-alanyl-D-alanine <-> 2 alanine  (cytosol)
   Genes: cndp2
   Evidence: PMID 6993048, 4919261, 20178671, 12473676

92. HMR_9530, EC 3.5.1.26
   H2O + N4-(acetyl-beta-D-glucosaminyl)asparagine -> aspartate + H+ + N-acetyl-beta-D-glucosaminylamine  (cytosol)
   Genes: aga

93. HMR_9531, EC 3.5.1.52
   4-N-(n-acetyl-D-glucosaminyl)-protein + H2O -> N-acetyl-beta-D-glucosaminylamine + peptide-L-aspartate  (cytosol)
   Genes: ngly1

94. HMR_9532, EC 1.14.11.16
   AKG + O2 + peptide-L-aspartate -> CO2 + peptide-3-hydroxy-L-aspartate + succinate  (cytosol)
   Genes: hif1an or unm_hu7910

95. HMR_9534, EC 3.5.1.4
   (indol-3-yl)acetamide + H2O -> H+ + indoleacetate + NH3  (cytosol)
   Genes: faah2b

96. HMR_9535, EC 2.7.11.4
   3-methyl-2-oxobutanoate-dehydrogenase-phosphate + ADP <-> 3-methyl-2-oxobutanoate-dehydrogenase + ATP + H+  (cytosol)
   Genes: bckdk

97. HMR_9536, EC 3.1.4.43
   H2O + sn-glycero-3-phospho-1-inositol -> glycerol + H+ + inositol-1-phosphate  (cytosol)
   Genes: anxa3b or gdpd2

98. HMR_9537, EC 3.1.4.44
   H2O + sn-glycero-3-phospho-1-inositol -> H+ + inositol + sn-glycerol-3-phosphate  (cytosol)
   Genes: gde1 or LOC103392994

99. HMR_9538, EC 1.6.5.2, 1.10.99.2
   H+ + NADH + vitamin K <-> NAD+ + reduced vitamin K  (cytosol)
   Genes: LOC103378874 or LOC103392072

100. HMR_9539, EC 1.1.4.1
   H2O + oxidized dithiothreitol + vitamin K -> dithiothreitol + vitamin K epoxide  (cytosol)
   Genes: vkorc1

101. HMR_9541, EC 2.3.2.8
   H+ + L-arginyl-protein + tRNA(arg) <-> [protein] + L-arginyl-tRNA(arg)  (cytosol)
   Genes: ate1

102. HMR_9577, EC 2.7.11.1, 2.7.11.8, 2.7.11.9, 2.7.11.10, 2.7.11.11, 2.7.11.12, 2.7.11.13, 2.7.11.17, 2.7.11.21, 2.7.11.22, 2.7.11.24, 2.7.11.25, 2.7.11.30, 2.7.12.1, 2.7.12.2
   [protein] + ATP -> ADP + phosphoprotein  (cytosol)
   Genes: (trpm7 and trpm6) or (cdk19 and cdk8) or (braf and raf1a) or ((tgfbr2b or LOC103394297) and tgfbr1b) or ((LOC103387400 or LOC103398848) and ikbkb) or ((LOC103378870 or csnk2a2b) and LOC103388495) or akt1 or eif2ak4 or ENSCSEG00000000165 or pak6 or bub1bb or ENSCSEG00000000481 or prkar1ab or map4k3b or map3k15 or ttbk1a or nek9 or eif2ak1 or ENSCSEG00000000772 or uhmk1 or camk1a or nek1 or ENSCSEG00000000959 or stk16 or pim1 or pik3r4 or mast2 or LOC103386870 or wee1 or plk4 or lmtkb or ENSCSEG00000001414 or ENSCSEG00000001420 or ENSCSEG00000001421 or ENSCSEG00000001424 or ENSCSEG00000001437 or LOC103377545 or prkcha or ENSCSEG00000001577 or LOC103386953 or cdk1 or LOC103379890 or mapk14a or ENSCSEG00000001788 or ENSCSEG00000001791 or prkg2l or vrk2 or ENSCSEG00000001924 or prkar2ab or pak5 or atm or plk1 or dstyk or nuak2 or rps6ka1 or dapk2b or LOC103386999 or map2k6 or LOC103377652 or dclk2a or ulk2 or LOC103385927 or ENSCSEG00000002928 or stk24a or prkcz or LOC103388277 or LOC103387066 or map2k4b or nlk2 or map3k21 or aurkb or pbk or tnika or sik3 or LOC103391611 or lats1 or map2k7 or pkn1a or prkar2b or map3k5 or wee2 or LOC103385953 or LOC103379106 or atr or ulk1b or tbk1 or ENSCSEG00000003852 or vrk1 or LOC103383625 or pak2b or tesk1b or cdk2 or dyrk2 or cdk4 or stk35 or LOC103384878 or prkaa2 or LOC103389452 or ENSCSEG00000004457 or mapkapk2a or dyrk3 or ENSCSEG00000004507 or ikbke or mark1 or mok or stk24b or cdk11b or camk2d1 or hipk1b or camk1b or nek4 or mapk13 or melk or LOC103388902 or srpk1b or mapk14b or LOC103389145 or ttbk2a or LOC103386180 or acvr1l or mapkapk3 or map3k2 or ENSCSEG00000005631 or ENSCSEG00000005732 or map2k2a or prkar2aa or cita or ENSCSEG00000005850 or ENSCSEG00000005920 or LOC103378870 or mark4b or cdc42bpb or ENSCSEG00000006035 or map4k1 or rps6ka5 or pak1 or map2k1 or LOC103392830 or LOC103389624 or nek3 or acvrl1 or acvr1ba or map3k8 or stk17a or LOC103378043 or dapk2a or ENSCSEG00000007469 or LOC103399429 or mapk8a or LOC103388495 or irak4 or LOC103396878 or ENSCSEG00000007628 or LOC103397928 or ENSCSEG00000007709 or map4k5 or cdkl1 or ENSCSEG00000007896 or wnk4a or clk2a or brsk2a or LOC103386284 or chek2 or ENSCSEG00000008232 or LOC103383966 or prkd2 or ENSCSEG00000008390 or map3k9 or camk2b2 or LOC103396948 or LOC103381519 or csnk1g1 or wnk1b or prkcea or LOC103396963 or lats2 or ilk or hipk2 or mak or cilk1 or pkmyt1 or ttk or srpk2 or mapk12a or cdkl5 or limk1a or mylk4a or mast1a or stk33 or cdk9 or ripk1l or nuak1b or LOC103389885 or LOC103393461 or LOC103383975 or LOC103395155 or LOC103388722 or ENSCSEG00000010317 or LOC103395145 or map3k13 or LOC103386381 or stk32c or LOC103386397 or LOC103378170 or LOC103397033 or LOC103394720 or ENSCSEG00000010747 or snrka or cdc42bpab or prkacbb or slkb or LOC103378167 or LOC103392800 or mapk9 or lmtka or camkk1a or prkd1 or LOC103392173 or acvr1c or ENSCSEG00000011104 or LOC103391020 or cdk5 or triob or csnk2b or LOC107988123 or LOC103389901 or LOC103397087 or smg1 or mast3a or myo3b or tlk1a or sbk1 or cert1 or limk2 or LOC103397124 or pim3 or pdpk1b or dclk1a or prkar1aa or cdk14 or stk39 or mapk6 or rock1 or map2k5 or cdk6 or LOC103395249 or bmpr1ba or nek8 or taok1a or stk10 or stk32a or ripk4 or mark3a or prkdc or LOC103379121 or citb or gtf2f1 or prkx or LOC103386505 or LOC103397190 or csnk1da or csnk2a2b or ENSCSEG00000013887 or ENSCSEG00000013895 or pskh1 or prkar1b or ENSCSEG00000014101 or bmp2k or ENSCSEG00000014127 or riok2 or sgk1 or hipk3b or whr1 or cdk15 or prkcab or prkci or cdk18 or stk11 or LOC103380583 or ern1 or fastk or ENSCSEG00000014628 or sgk3 or camk1gb or prkaa1 or LOC103393731 or riok1 or stk17b or LOC103398247 or prkab2 or rps6ka3b or ENSCSEG00000015346 or eif2ak3 or camk1db or LOC103380543 or rps6ka4 or LOC103390142 or prkg2 or mapk12b or mapk11 or ENSCSEG00000015701 or ENSCSEG00000015706 or tnikb or csnk1db or taok3b or slka or LOC103383031 or dyrk1ab or LOC103397571 or rock2a or LOC103387682 or ENSCSEG00000016350 or LOC103397254 or plk3 or LOC103393715 or cdk7 or irak3 or nek7 or cdk12 or tlk2 or sik2b or LOC103396513 or csnk1g2b or mknk2b or mark2b or LOC103389090 or cdk16 or LOC103390150 or srpk3 or plk2b or map3k10 or mapk4 or ripk2 or pink1 or irak1 or stk3 or LOC103383069 or hipk1a or stk25b or ENSCSEG00000017582 or pkn2a or mink1 or mapk3 or cdc7 or taok2b or ENSCSEG00000017711 or ripk3 or mark4a or cdk20 or mapk15 or ENSCSEG00000018049 or rps6kal or map3k7 or LOC103387794 or riok3 or LOC103397646 or LOC103377337 or taf1 or mast3b or ENSCSEG00000018602 or camk1da or aurka or prkcbb or mapk10 or prkcg or vrk3 or pkn3 or LOC103385641 or LOC103395035 or LOC103397828 or myo3a or mastl or cdk13 or dapk1 or mapk7 or prpf4bb or sgk2a or prkcq or LOC103395559 or LOC103397622 or LOC103395561 or tp53rk or ENSCSEG00000020313 or mapk8b or LOC103392559 or prkg3 or rps6kc1 or ENSCSEG00000020604 or csnk1a1 or nek5 or nek2 or ttbk2b or LOC103380939 or taok3a or ENSCSEG00000021048 or ENSCSEG00000021049 or tesk1a or prkcsh or LOC103379563 or map3k14a or tesk2 or map3k12 or dyrk4 or map3k3 or lrrk2 or cdk10

103. HMR_9578, EC 3.1.3.16
   H2O + phosphoprotein -> [protein] + H+ + Pi  (cytosol)
   Genes: (LOC103386871 and LOC103390268) or LOC103390394 or dusp19a or ppef2b or ppm1aa or phlpp2 or ssu72 or epm2a or LOC103378868 or ENSCSEG00000003379 or dusp16 or LOC103381242 or LOC103387171 or LOC103377750 or ppp2r3b or ppp5c or LOC103389575 or ENSCSEG00000005745 or ppp2r2ca or LOC103390926 or dusp28 or dusp23b or LOC103399680 or ssh1a or cdkn3 or ppm1na or ppm1f or dusp26 or ENSCSEG00000008469 or ppm1h or styxl2 or dusp8a or LOC103387405 or LOC103387406 or LOC103396220 or ptpmt1 or LOC103397477 or ctdsp2 or ppef1 or dusp22b or phlpp1 or ENSCSEG00000010227 or dusp7 or LOC103397434 or LOC103386396 or LOC103398030 or LOC103397055 or ppp1r3aa or LOC103394759 or pgam5 or dusp5 or LOC103382909 or ppm1g or dusp1 or ctdp1 or LOC103393586 or ppm1j or LOC103391208 or ppp1r2 or ilkap or ssh1b or LOC103387740 or LOC103392430 or rpap2 or ctdspla or LOC103389143 or ssh2b or LOC103378498 or dusp12 or ppef2a or ENSCSEG00000019022 or LOC103385808 or dusp2 or ppm1e or ublcp1 or dusp4 or ppp2r2ba or LOC103385438 or dusp10 or ppm1kb or dusp6

104. HMR_9543, EC 2.3.2.5
   L-glutaminyl-peptide -> 5-oxoprolyl-peptide + NH3  (cytosol)
   Genes: qpct

105. HMR_9545, EC 1.4.3.13
   H2O + O2 + peptidyl-L-lysyl-peptide -> H2O2 + NH4+ + peptidyl-allysyl-peptide  (cytosol)
   Genes: loxa or loxl2a or lox or loxl2b

106. HMR_9546, EC 6.5.1.4
   AMP + PPi + RNA-terminal-2,3-cyclic-phosphate <-> ATP + RNA-3-terminal-phosphate  (cytosol)
   Genes: rtca or rcl1

107. HMR_9547, EC 2.7.8.17
   lysosomal-enzyme-D-mannose + UDP-N-acetylglucosamine <-> lysosomal-enzyme-N-acetyl-D-glucosaminyl-phospho-D-mannose + UMP  (cytosol)
   Genes: gnptab

108. HMR_9549, EC 2.1.1.98
   H+ + peptide-2-[3-carboxy-3-(methylammonio)propyl]-L-histidine + SAH <-> peptide-2-(3-carboxy-3-aminopropyl)-L-histidine + SAM  (cytosol)
   Genes: dph5

109. HMR_9550, EC 1.16.1.8
   2 [methionine synthase]-cob(II)alamin + NADPH + 2 SAM <-> 2 [methionine synthase]-methylcob(I)alamin + H+ + NADP+ + 2 SAH  (cytosol)
   Genes: mtrr

110. HMR_9551, EC 3.5.1.88
   formyl-L-methionyl-peptide + H2O -> formate + H+ + methionyl-peptide  (cytosol)
   Genes: pdf

111. HMR_9552, EC 3.6.1.52
   diphospho-myo-inositol-polyphosphate + H2O -> H+ + myo-inositol-polyphosphate + Pi  (cytosol)
   Genes: nudt4a or nudt4b or nudt3b

112. HMR_9553, EC 1.14.11.4
   AKG + O2 + procollagen-L-lysine -> CO2 + procollagen-5-hydroxy-L-lysine + succinate  (cytosol)
   Genes: plod1a or plod3 or plod2

113. GTP:5-Hydroxy-L-Lysine O-Phosphotransferase (HMR_9801), EC 2.7.1.81
   GTP + L-hydroxylysine <-> GDP + 5-Phosphonooxy-L-lysine  (cytosol)
   Genes: hykk.2

114. 5-Phosphonooxy-L-Lysine Phospho-Lyase (HMR_9807), EC 4.2.3.134
   H2O + 5-Phosphonooxy-L-lysine -> 2-aminoadipate 6-semialdehyde + H+ + NH3 + Pi  (cytosol)
   Genes: phykpl

115. HMR_9555, EC 3.2.1.21
   cis-beta-D-glucosyl-2-hydroxycinnamate + H2O -> cis-2-hydroxycinnamate + glucose + H+  (cytosol)
   Genes: gba3

116. HMR_9556, EC 3.2.1.23
   H2O + lactose-6-phosphate -> lactose + Pi  (extracellular)
   Genes: glb1 and glb1l and LOC103392433
   Evidence: PMID 3109378

117. HMR_9557, EC 1.2.1.41
   H+ + N-acetyl-L-glutamate-5-phosphate + NADPH -> N-acetyl-L-glutamate 5-semialdehyde + NADP+ + Pi  (mitochondria)
   Genes: aldh18a1

118. HMR_9558, EC 3.1.3.18
   2-phosphoglycolate + H2O -> glycolate + Pi  (cytosol)
   Genes: pgp

119. HMR_9559, EC 2.7.7.15
   CTP + H+ + N-trimethyl-2-aminoethylphosphonate -> CMP-N-trimethyl-2-aminoethylphosphonate + PPi  (cytosol)
   Genes: pcyt1ba or pcyt1aa or LOC103395461

120. HMR_9560, EC 2.7.7.14
   2-aminoethylphosphonate + CTP + H+ -> CMP-2-aminoethylphosphonate + PPi  (cytosol)
   Genes: LOC103383955 or LOC103392834

121. HMR_9562, EC 1.4.3.6, 1.4.3.21, 1.4.3.22
   N-methylputrescine + O2 -> 1-methylpyrrolinium + H+ + H2O2 + NH3  (cytosol)
   Genes: aoc1 or LOC103393526

122. HMR_9563, EC 1.2.1.3
   H2O + NAD+ + perillyl aldehyde -> 2 H+ + NADH + perillic acid  (cytosol)
   Genes: LOC103398401 or aldh3a2a or LOC103377642 or LOC103388719 or aldh9a1b or aldh7a1 or aldh3a2b

123. HMR_9564, EC 1.2.1.4, 1.2.1.5
   H2O + NAD+ + perillyl aldehyde -> 2 H+ + NADH + perillic acid  (mitochondria)
   Genes: aldh3a2a or LOC103388719 or aldh9a1b or aldh7a1 or aldh3a2b

124. HMR_9565, EC 4.2.1.18
   H2O + trans-2-methyl-5-isopropylhexa-2,5-dienoyl-CoA -> 3-hydroxy-2,6-dimethyl-5-methylene-heptanoyl-CoA  (mitochondria)
   Genes: auh

125. HMR_9566, EC 5.3.3.-, 5.3.3.8
   H2O + trans-2-methyl-5-isopropylhexa-2,5-dienoyl-CoA -> 3-hydroxy-2,6-dimethyl-5-methylene-heptanoyl-CoA  (peroxisome)
   Genes: ech1 or ehhadh

126. HMR_9567, EC 4.2.1.18
   cis-2-methyl-5-isopropylhexa-2,5-dienoyl-CoA + H2O -> 3-hydroxy-2,6-dimethyl-5-methylene-heptanoyl-CoA  (mitochondria)
   Genes: auh

127. HMR_9568
   cis-2-methyl-5-isopropylhexa-2,5-dienoyl-CoA + H2O -> 3-hydroxy-2,6-dimethyl-5-methylene-heptanoyl-CoA  (peroxisome)
   Genes: ech1 or ehhadh

128. HMR_9570, EC 3.6.1.17
   H2O + P1,P4-bis(5-adenosyl)-tetraphosphate -> AMP + ATP + 2 H+  (cytosol)
   Genes: nudt2

129. HMR_9571, EC 2.3.2.2
   gamma-glutamyl-beta-cyanoalanine + H2O -> glutamate + H+ + L-3-cyanoalanine  (extracellular)
   Genes: LOC103390453 or LOC103390452 or ggt1a or ggt5a or ggt7
   Evidence: PMID 1968061

130. HMR_9572, EC 2.3.2.2
   glutamate + 2 H+ + L-3-cyanoalanine -> CO2 + gamma-glutamyl-3-aminopropiononitrile + H2O  (extracellular)
   Genes: LOC103390453 or LOC103390452 or ggt1a or ggt5a or ggt7
   Evidence: PMID 1968061

131. HMR_9573, EC 2.4.1.17
   4-hydroxy-all-trans-retinyl-acetate + UDP-glucuronate -> H+ + rac-4-hydroxy-4-O-(beta-D-glucuronide)-all-trans-retinyl-acetate + UDP  (cytosol)
   Genes: ENSCSEG00000002606 or ENSCSEG00000002611 or ENSCSEG00000006720 or ENSCSEG00000006722 or LOC103399374 or LOC103379000 or LOC103397977 or LOC103385178 or LOC103379404 or LOC103380456 or ENSCSEG00000013291 or ugt5g1 or ENSCSEG00000014073 or LOC103392321 or ENSCSEG00000018671 or LOC103397605 or LOC103397604 or LOC103397603 or ENSCSEG00000019213 or LOC103395488
   Evidence: PMID 10702251

132. HMR_9574, EC 2.4.1.17
   4-hydroxy-all-trans-retinyl-acetate + UDP-glucuronate -> H+ + rac-4-hydroxy-4-O-(beta-D-glucuronide)-all-trans-retinyl-acetate + UDP  (endoplasmic reticulum)
   Genes: ENSCSEG00000002606 or ENSCSEG00000002611 or ENSCSEG00000006720 or ENSCSEG00000006722 or LOC103399374 or LOC103379000 or LOC103397977 or LOC103385178 or LOC103379404 or LOC103380456 or ENSCSEG00000013291 or ugt5g1 or ENSCSEG00000014073 or LOC103392321 or ENSCSEG00000018671 or LOC103397605 or LOC103397604 or LOC103397603 or ENSCSEG00000019213 or LOC103395488
   Evidence: PMID 10702251

133. HMR_9575, EC 2.1.1.13
   5-methyltetrahydropteroyltri-L-glutamate + selenohomocysteine -> selenomethionine + tetrahydropteroyltri-L-glutamate  (cytosol)
   Genes: mtr

134. HMR_9579, EC 2.7.11.1
   ATP + protamine -> ADP + O-phosphoprotamine  (cytosol)
   Genes: (braf and raf1a) or (trpm7 and trpm6) or ((LOC103378870 or csnk2a2b) and LOC103388495) or akt1 or eif2ak4 or ENSCSEG00000000165 or pak6 or bub1bb or ENSCSEG00000000481 or prkar1ab or map4k3b or ttbk1a or nek9 or eif2ak1 or ENSCSEG00000000772 or uhmk1 or nek1 or ENSCSEG00000000959 or stk16 or pim1 or pik3r4 or mast2 or LOC103386870 or wee1 or lmtkb or ENSCSEG00000001420 or ENSCSEG00000001421 or ENSCSEG00000001424 or ENSCSEG00000001437 or LOC103377545 or ENSCSEG00000001577 or LOC103379890 or ENSCSEG00000001788 or ENSCSEG00000001791 or vrk2 or prkar2ab or pak5 or atm or dstyk or nuak2 or rps6ka1 or dapk2b or LOC103377652 or dclk2a or ulk2 or LOC103385927 or stk24a or LOC103387066 or map3k21 or aurkb or tnika or sik3 or LOC103391611 or lats1 or prkar2b or wee2 or LOC103379106 or atr or ulk1b or vrk1 or pak2b or stk35 or LOC103384878 or mapkapk2a or ENSCSEG00000004507 or mark1 or stk24b or hipk1b or nek4 or melk or LOC103388902 or srpk1b or LOC103389145 or ttbk2a or mapkapk3 or ENSCSEG00000005631 or ENSCSEG00000005732 or prkar2aa or cita or ENSCSEG00000005850 or ENSCSEG00000005920 or mark4b or cdc42bpb or ENSCSEG00000006035 or map4k1 or rps6ka5 or pak1 or nek3 or stk17a or LOC103378043 or dapk2a or ENSCSEG00000007469 or LOC103399429 or irak4 or LOC103396878 or ENSCSEG00000007628 or LOC103397928 or map4k5 or ENSCSEG00000007896 or wnk4a or brsk2a or LOC103386284 or chek2 or ENSCSEG00000008232 or LOC103383966 or LOC103396948 or csnk1g1 or wnk1b or LOC103396963 or lats2 or ilk or hipk2 or pkmyt1 or srpk2 or limk1a or mylk4a or mast1a or stk33 or ripk1l or nuak1b or LOC103389885 or LOC103393461 or LOC103395155 or stk32c or LOC103378170 or LOC103397033 or LOC103394720 or snrka or cdc42bpab or slkb or lmtka or ENSCSEG00000011104 or triob or LOC107988123 or smg1 or mast3a or myo3b or tlk1a or sbk1 or limk2 or LOC103397124 or pim3 or pdpk1b or dclk1a or prkar1aa or stk39 or rock1 or LOC103395249 or nek8 or taok1a or stk10 or stk32a or ripk4 or mark3a or prkdc or LOC103379121 or citb or gtf2f1 or LOC103386505 or LOC103397190 or csnk1da or ENSCSEG00000013887 or ENSCSEG00000013895 or pskh1 or prkar1b or ENSCSEG00000014101 or bmp2k or ENSCSEG00000014127 or riok2 or sgk1 or hipk3b or whr1 or LOC103380583 or ern1 or ENSCSEG00000014628 or sgk3 or LOC103393731 or riok1 or stk17b or LOC103398247 or rps6ka3b or ENSCSEG00000015346 or eif2ak3 or rps6ka4 or ENSCSEG00000015701 or ENSCSEG00000015706 or tnikb or csnk1db or taok3b or slka or LOC103397571 or rock2a or LOC103397254 or irak3 or nek7 or tlk2 or sik2b or csnk1g2b or mknk2b or mark2b or LOC103389090 or srpk3 or ripk2 or pink1 or irak1 or stk3 or LOC103383069 or hipk1a or ENSCSEG00000017582 or mink1 or cdc7 or taok2b or ENSCSEG00000017711 or ripk3 or mark4a or rps6kal or riok3 or LOC103397646 or taf1 or mast3b or ENSCSEG00000018602 or aurka or vrk3 or LOC103395035 or myo3a or mastl or dapk1 or prpf4bb or sgk2a or LOC103395559 or LOC103397622 or LOC103395561 or tp53rk or rps6kc1 or csnk1a1 or nek5 or nek2 or ttbk2b or LOC103380939 or taok3a or ENSCSEG00000021048 or ENSCSEG00000021049 or prkcsh or LOC103379563 or lrrk2

135. Formation of Alanylalanine (HMR_9798), EC 6.3.2.4
   ATP + 2 D-alanine -> ADP + H+ + Pi + D-alanyl-D-alanine  (cytosol)

136. HMR_9806, EC 5.3.4.1
   2 GSH + insulin-(SS) -> GSSG + Insulin-(SH)2  (cytosol)
   Genes: pdia3 or LOC103383615 or pdia2 or pdia5 or ENSCSEG00000007499 or ENSCSEG00000007506 or pdia4 or ENSCSEG00000014960 or p4hb or LOC103393809 or tmx3b or pdia6

137. HMR_9488, EC 2.7.11.19
   2 [phosphorylase B] + 4 ATP -> [phosphorylase A] + 4 ADP  (cytosol)
   Genes: (phka1a and phkb and LOC103378132) or calm2a or phkg2

138. HMR_9489, EC 3.1.3.17
   [phosphorylase A] + 4 H2O -> 2 [phosphorylase B] + 4 H+ + 4 Pi  (cytosol)

139. HMR_9493, EC 2.7.11.18
   [myosin light chain] + ATP -> [myosin light chain]-phosphate + ADP  (cytosol)
   Genes: LOC103389698 or mylk4a or mylkb or obsl1b

140. HMR_9494, EC 3.1.3.53
   [myosin light chain]-phosphate + H2O -> [myosin light chain] + H+ + Pi  (cytosol)

141. HMR_9516, EC 3.1.3.43
   [pyruvate dehydrogenase (acetyl transferring)]-phosphate + H2O -> [pyruvate dehydrogenase (acetyl transferring)] + Pi  (cytosol)
   Genes: pdp1 or pdp2

142. HMR_9517, EC 2.7.11.2
   [pyruvate dehydrogenase (acetyl transferring)] + ATP -> [pyruvate dehydrogenase (acetyl transferring)]-phosphate + ADP + H+  (cytosol)
   Genes: pdk1 or pdk3a or pdk4 or LOC103393542 or pdk2a